One subsystem of EMBL GEMs Filomicrobium insigne CGMCC 1 6497, a genome-scale metabolic model of Filomicrobium insigne CGMCC 1 6497: 4 reactions and 2 genes.
The model file names no subsystems; reactions are grouped by the subsystem or pathway that their identifiers have in BiGG, VMH, KEGG or MetaCyc, so a group may be only a fragment of its pathway.

reaction | equation | compartment | EC | gene rule | PMID
Adenosine 5'-phosphosulfate reductase; | Adenosine 5'-phosphosulfate + Reduced thioredoxin → AMP + 2 H+ + Sulfite + Oxidized thioredoxin | cytosol | 1.8.4.10 | WP_090230551.1 | -
Thiosulfate Reductase | 2 Reduced glutathione + Thiosulfate ⇌ Oxidized glutathione + Hydrogen sulfide + Sulfite | cytosol | 2.8.1.3 | - | -
FMNH2 dependent monooxygenase | Reduced FMN + O2 + Taurine → Aminoacetaldehyde + FMN + H+ + H2O + Sulfite | cytosol | - | - | -
Aminoacetaldehyde oxidation | Aminoacetaldehyde + H2O + NAD+ → Glycine + 2 H+ + NADH | cytosol | - | WP_046479386.1 | -

Genes: WP_046479386.1, WP_090230551.1

Subsystem: Sulfur metabolism